superpathway of thiamine diphosphate biosynthesis III (eukaryotes)

Organism: Fragaria vesca subsp. Vesca
Source: Fvesca_vescaCyc enzyme list, placed on PMN pathways by enzyme name (computationally predicted pathway/genome database)

Identifier: THISYNARA-PWY
Synonyms: vitamin B1 biosynthesis IV (eukaryotes); thiamine diphosphate biosynthesis (plants)
Pathway class: Thiamine Biosynthesis
Sub-pathways: thiamine diphosphate biosynthesis IV (eukaryotes); 4-amino-2-methyl-5-diphosphomethylpyrimidine biosynthesis
Evidence in the reference record: computational

Summary (from the reference record of this pathway):
General Background Thiamine diphosphate, also known as vitamin B1, is known to play a fundamental role in energy metabolism. It is an essential cofactor for a variety of enzymes such as transketolase, pyruvate dehydrogenase, pyruvate decarboxylase, and α-ketoglutarate dehydrogenase [PMID 15326535]. Its discovery followed from the original early research on the anti-beriberi factor found in rice bran. Beriberi, a neurological disease, was particularly prevalent in Asia, where the refining of rice resulted in the removal of the thiamine-containing husk. Thiamine is synthesized de novo by microorganisms, plants and some lower eukaryotes (e.g. Plasmodium), but not by higher eukaryotes, which must obtain it through their diet. About This Pathway The thiamine biosynthesis pathway illustrated here has been most extensively studied in the yeast Saccharomyces cerevisiae and the plant Arabidopsis thaliana col. Thiamine phosphate is formed by the coupling of two moieties, the pyrimidine 4-amino-2-methyl-5-(diphosphomethyl)pyrimidine and the thiazole 4-methyl-5-(2-phosphooxyethyl)thiazole, which are produced by two different pathways. In eukaryotes thiamine phosphate is first dephosphorylated intothiamine, which is diphosphorylated to thiamine diphosphate, the activive form of thiamine. The occurrence of thiamine triphosphate in plants has also been demonstrated; however the physiological function of that compound remains to be shown [PMID 12943234]. While many of the enzymes involved in eukaryotic thiamine biosynthesis have been identified, most of the enzymes have not been extensively characterized at a biochemical level. Moreover, several steps in the pathway require further clarification. For example, the source of the sulfur in thiazole has not been identified, and the gene encoding the putative TMP phosphatase has not been discovered. The subcellular compartmentalization of thiamine biosynthesis is also a subject of on-going investigation. The Arabidopsis proteins TH1, ThiC, and TH1 all localize to the chloroplasts [PMID 18048325, 18332905, 17174261, 11575719], but THI1 can also localize to the mitochondria [PMID 11575719]. The downstream TPK1 and TPK2 enzymes are both cytosolic in Arabidopsis [PMID 17611796], suggesting that intermediates in the vitamin B1 biosynthesis pathway may need to be transported out of organelles for thiamine diphosphate synthesis to be completed. In addition, because TPP is used as a cofactor for enzymes present in different organelles, TPP transporters likely exist as well [PMID 17611796].

Steps:
[4-amino-2-methyl-5-diphosphomethylpyrimidine biosynthesis]
1. S-adenosyl-L-methionine + 5-amino-1-(5-phospho-β-D-ribosyl)imidazole => 4-amino-2-methyl-5-(phosphooxymethyl)pyrimidine + 5'-deoxyadenosine + L-methionine + formate + carbon monoxide + 3 H+ (EC 4.1.99.17; PYRIMSYN1-RXN)
   enzyme: phosphomethylpyrimidine synthase, encoded by FvH4_3g38200
2. 4-amino-2-methyl-5-(phosphooxymethyl)pyrimidine + ATP => 4-amino-2-methyl-5-(diphosphooxymethyl)pyrimidine + ADP (EC 2.7.4.7; PYRIMSYN3-RXN)
   enzyme: phosphomethylpyrimidine kinase, encoded by FvH4_5g28860
[thiazole biosynthesis III]
3. glycine + a [protein]-L-cysteine + NAD+ => 2-carboxylate-4-methyl-5-beta-(ethyl adenosine 5-diphosphate) thiazole + nicotinamide + a [protein]-2-aminoprop-2-enoate + 3 H2O + 2 H+ (EC 2.4.2.60; RXNQT-4300)
4. 2-carboxylate-4-methyl-5-beta-(ethyl adenosine 5-diphosphate) thiazole + H2O => AMP + 4-methyl-5-(2-phosphooxyethyl)thiazole + CO2 + H+ (RXNQT-4301)
[thiamine diphosphate biosynthesis IV (eukaryotes)]
5. 4-methyl-5-(2-phosphooxyethyl)thiazole + 4-amino-2-methyl-5-(diphosphooxymethyl)pyrimidine + H+ => thiamine phosphate + diphosphate (EC 2.5.1.3; THI-P-SYN-RXN)
   enzyme: thiamine phosphate synthase, encoded by FvH4_5g26780, FvH4_5g28860
6. thiamine phosphate + H2O => thiamine + phosphate (EC 3.1.3.100; RXNQT-4191)
   no enzyme is linked to this step in the database
7. thiamine + ATP => H+ + thiamine diphosphate + AMP (EC 2.7.6.2; THIAMIN-PYROPHOSPHOKINASE-RXN)
   enzyme: thiamine pyrophosphokinase, encoded by FvH4_2g25500, FvH4_1g05360

Genes (5): FvH4_3g38200, FvH4_5g28860, FvH4_5g26780, FvH4_2g25500, FvH4_1g05360
